Pathways in cancer - Pteronotus mesoamericanus (Parnell's mustached bat) (part 2 of 2)
KEGG pathway ppam05200
Organism: Pteronotus mesoamericanus (Parnell's mustached bat) (Eukaryotes > Animals > Mammals > Chiroptera)
Genes are placed on KEGG's reference pathway by orthology. The organism may not use every step.

[Genes]
RAD51 (129064062): DNA repair protein RAD51 homolog 1 isoform X1 [K04482]
129064800: DNA repair protein RAD51 homolog 1-like isoform X1 [K04482]
TCF7L1 (129073949): transcription factor 7-like 1 [K04490]
TCF7L2 (129077183): transcription factor 7-like 2 isoform X1 [K04491]
LEF1 (129085299): lymphoid enhancer-binding factor 1 isoform X1 [K04492]
CTBP2 (129077248): C-terminal-binding protein 2 isoform X1 [K04496; EC 1.1.1.428]
CTBP1 (129077475): C-terminal-binding protein 1 isoform X1 [K04496; EC 1.1.1.428]
EP300 (129077851): histone acetyltransferase p300 [K04498; EC 2.3.1.48]
CREBBP (129083641): CREB-binding protein isoform X1 [K04498; EC 2.3.1.48]
SMAD2 (129078704): mothers against decapentaplegic homolog 2 [K04500]
SMAD4 (129078725): mothers against decapentaplegic homolog 4 [K04501]
CCND1 (129068523): G1/S-specific cyclin-D1 [K04503]
PPARD (129067405): peroxisome proliferator-activated receptor delta [K04504]
129074464: transforming protein RhoA-like isoform X1 [K04513]
129085967: LOW QUALITY PROTEIN: transforming protein RhoA-like [K04513]
RHOA (129087688): transforming protein RhoA [K04513]
ROCK1 (129078629): rho-associated protein kinase 1 isoform X1 [K04514; EC 2.7.11.39]
CAMK2D (129062638): calcium/calmodulin-dependent protein kinase type II subunit delta isoform X1 [K04515; EC 2.7.11.17]
CAMK2A (129066548): calcium/calmodulin-dependent protein kinase type II subunit alpha isoform X1 [K04515; EC 2.7.11.17]
CAMK2B (129068934): calcium/calmodulin-dependent protein kinase type II subunit beta isoform X1 [K04515; EC 2.7.11.17]
CAMK2G (129069869): calcium/calmodulin-dependent protein kinase type II subunit gamma isoform X1 [K04515; EC 2.7.11.17]
GNB1 (129079133): guanine nucleotide-binding protein G(I)/G(S)/G(T) subunit beta-1 [K04536]
GNB2 (129083812): guanine nucleotide-binding protein G(I)/G(S)/G(T) subunit beta-2 [K04537]
GNB4 (129076697): guanine nucleotide-binding protein subunit beta-4 [K04538]
GNB5 (129063670): guanine nucleotide-binding protein subunit beta-5 [K04539]
GNG3 (129068639): guanine nucleotide-binding protein G(I)/G(S)/G(O) subunit gamma-3 [K04540]
GNG4 (129072091): guanine nucleotide-binding protein G(I)/G(S)/G(O) subunit gamma-4 [K04541]
129065166: guanine nucleotide-binding protein G(I)/G(S)/G(O) subunit gamma-5-like [K04542]
129066388: guanine nucleotide-binding protein G(I)/G(S)/G(O) subunit gamma-5-like [K04542]
129066389: guanine nucleotide-binding protein G(I)/G(S)/G(O) subunit gamma-5-like [K04542]
129069849: guanine nucleotide-binding protein G(I)/G(S)/G(O) subunit gamma-5 [K04542]
129071162: guanine nucleotide-binding protein G(I)/G(S)/G(O) subunit gamma-5 [K04542]
129074288: guanine nucleotide-binding protein G(I)/G(S)/G(O) subunit gamma-5-like [K04542]
129077188: guanine nucleotide-binding protein G(I)/G(S)/G(O) subunit gamma-5-like [K04542]
129084020: guanine nucleotide-binding protein G(I)/G(S)/G(O) subunit gamma-5 [K04542]
129084761: guanine nucleotide-binding protein G(I)/G(S)/G(O) subunit gamma-5 [K04542]
129085896: guanine nucleotide-binding protein G(I)/G(S)/G(O) subunit gamma-5-like [K04542]
129077794: LOW QUALITY PROTEIN: guanine nucleotide-binding protein G(I)/G(S)/G(O) subunit gamma-7-like [K04543]
GNG7 (129081344): guanine nucleotide-binding protein G(I)/G(S)/G(O) subunit gamma-7 [K04543]
GNG8 (129082769): guanine nucleotide-binding protein G(I)/G(S)/G(O) subunit gamma-8 [K04544]
GNG10 (129079351): guanine nucleotide-binding protein G(I)/G(S)/G(O) subunit gamma-10 [K04545]
GNG11 (129063518): guanine nucleotide-binding protein G(I)/G(S)/G(O) subunit gamma-11 [K04546]
GNG13 (129083348): guanine nucleotide-binding protein G(I)/G(S)/G(O) subunit gamma-13 [K04547]
GNGT1 (129062953): guanine nucleotide-binding protein G(T) subunit gamma-T1 [K04548]
GNGT2 (129080121): guanine nucleotide-binding protein G(I)/G(S)/G(O) subunit gamma-T2 [K04549]
BCL2L1 (129070790): bcl-2-like protein 1 isoform X1 [K04570]
GNAI1 (129063302): guanine nucleotide-binding protein G(i) subunit alpha-1 [K04630]
GNAI3 (129063882): guanine nucleotide-binding protein G(i) subunit alpha-3 [K04630]
GNAI2 (129087786): guanine nucleotide-binding protein G(i) subunit alpha-2 [K04630]
GNAS (129070595): guanine nucleotide-binding protein G(s) subunit alpha isoforms XLas isoform X1 [K04632]
129070597: neuroendocrine secretory protein 55-like [K04632]
129078244: guanine nucleotide-binding protein G(q) subunit alpha [K04634]
GNA11 (129074308): guanine nucleotide-binding protein subunit alpha-11 [K04635]
GNA13 (129070232): guanine nucleotide-binding protein subunit alpha-13 [K04639]
BMP4 (129066024): bone morphogenetic protein 4 isoform X1 [K04662]
TGFBR1 (129079398): TGF-beta receptor type-1 [K04674; EC 2.7.11.30]
SP1 (129084812): transcription factor Sp1 [K04684]
CDKN2B (129082183): cyclin-dependent kinase 4 inhibitor B [K04685]
IFNG (129076046): interferon gamma [K04687]
RPS6KB2 (129068535): ribosomal protein S6 kinase beta-2 isoform X1 [K04688; EC 2.7.11.1]
RPS6KB1 (129071563): ribosomal protein S6 kinase beta-1 isoform X1 [K04688; EC 2.7.11.1]
STAT3 (129086937): signal transducer and activator of transcription 3 isoform X1 [K04692]
PIM1 (129067423): serine/threonine-protein kinase pim-1 [K04702; EC 2.7.11.1]
CBL (129085961): E3 ubiquitin-protein ligase CBL [K04707; EC 2.3.2.27]
XIAP (129073352): E3 ubiquitin-protein ligase XIAP [K04725; EC 2.3.2.27]
BID (129081160): BH3-interacting domain death agonist [K04726]
NFKBIA (129082066): NF-kappa-B inhibitor alpha [K04734]
RELA (129068571): transcription factor p65 [K04735]
129066330: interleukin-3-like [K04736]
IL3RA (129079762): interleukin-3 receptor subunit alpha [K04737]
CSF2RB (129071324): cytokine receptor common subunit beta [K04738]
IL6R (129062297): interleukin-6 receptor subunit alpha [K05055]
IL6ST (129071973): interleukin-6 receptor subunit beta [K05060]
CSF3R (129069057): granulocyte colony-stimulating factor receptor isoform X1 [K05061]
IL12RB1 (129074842): interleukin-12 receptor subunit beta-1 [K05063]
IL12RB2 (129071271): interleukin-12 receptor subunit beta-2 isoform X1 [K05064]
IL23R (129069914): interleukin-23 receptor [K05065]
129079763: granulocyte-macrophage colony-stimulating factor receptor alpha [K05066]
129079765: granulocyte-macrophage colony-stimulating factor receptor alpha [K05066]
IL5RA (129087673): interleukin-5 receptor subunit alpha [K05067]
IL2RA (129084544): interleukin-2 receptor subunit alpha [K05068]
IL2RB (129071253): interleukin-2 receptor subunit beta [K05069]
IL2RG (129071133): cytokine receptor common subunit gamma [K05070]
129077993: interleukin 4 receptor [K05071]
IL4R (129078096): interleukin-4 receptor subunit alpha [K05071]
IL7R (129078988): interleukin-7 receptor subunit alpha [K05072]
IL15RA (129084554): LOW QUALITY PROTEIN: interleukin-15 receptor subunit alpha [K05074]
IL13RA1 (129076120): interleukin-13 receptor subunit alpha-1 [K05076]
EPOR (129061374): erythropoietin receptor [K05079]
ERBB2 (129087036): receptor tyrosine-protein kinase erbB-2 [K05083; EC 2.7.10.1]
IGF1R (129061268): insulin-like growth factor 1 receptor isoform X1 [K05087; EC 2.7.10.1]
PDGFRB (129066549): platelet-derived growth factor receptor beta isoform X1 [K05089; EC 2.7.10.1]
CSF1R (129066552): macrophage colony-stimulating factor 1 receptor [K05090; EC 2.7.10.1]
KIT (129077640): mast/stem cell growth factor receptor Kit isoform X1 [K05091; EC 2.7.10.1]
FLT3 (129073410): receptor-type tyrosine-protein kinase FLT3 [K05092; EC 2.7.10.1]
FGFR2 (129077222): fibroblast growth factor receptor 2 isoform X1 [K05093; EC 2.7.10.1]
FGFR3 (129077479): fibroblast growth factor receptor 3 isoform X1 [K05094; EC 2.7.10.1]
FGFR4 (129066457): fibroblast growth factor receptor 4 isoform X1 [K05095; EC 2.7.10.1]
FLT4 (129064979): vascular endothelial growth factor receptor 3 [K05097; EC 2.7.10.1]
MET (129063382): hepatocyte growth factor receptor isoform X1 [K05099; EC 2.7.10.1]
ALK (129064537): ALK tyrosine kinase receptor [K05119; EC 2.7.10.1]
RET (129073176): proto-oncogene tyrosine-protein kinase receptor Ret isoform X1 [K05126; EC 2.7.10.1]
IFNAR1 (129074194): interferon alpha/beta receptor 1 [K05130]
IFNAR2 (129074177): interferon alpha/beta receptor 2 isoform X1 [K05131]
IFNGR1 (129067802): interferon gamma receptor 1 isoform X1 [K05132]
IFNGR2 (129072512): interferon gamma receptor 2 [K05133]
IL6 (129063428): interleukin-6 [K05405]
IL12A (129073129): LOW QUALITY PROTEIN: interleukin-12 subunit alpha [K05406]
129078455: interferon alpha [K05414]
IL12B (129066360): interleukin-12 subunit beta [K05425]
IL23A (129075779): interleukin-23 subunit alpha isoform X1 [K05426]
IL5 (129066443): interleukin-5 [K05428]
IL2 (129061444): interleukin-2 [K05429]
IL4 (129066327): interleukin-4 [K05430]
IL7 (129088356): interleukin-7 [K05431]
IL15 (129061104): interleukin-15 [K05433]
IL13 (129066442): interleukin-13 [K05435]
EPO (129083454): erythropoietin [K05437]
VEGFA (129067485): vascular endothelial growth factor A [K05448]
VEGFC (129064900): vascular endothelial growth factor C [K05449]
VEGFD (129076969): vascular endothelial growth factor D [K05449]
FLT3LG (129082804): fms-related tyrosine kinase 3 ligand isoform X1 [K05454]
IGF1 (129071377): insulin-like growth factor I isoform X1 [K05459]
HGF (129063396): hepatocyte growth factor [K05460]
KITLG (129075936): kit ligand isoform X1 [K05461]
LAMC1 (129081987): laminin subunit gamma-1 [K05635]
LAMB1 (129063288): laminin subunit beta-1 [K05636]
LAMA2 (129067768): laminin subunit alpha-2 [K05637]
LAMA1 (129081686): laminin subunit alpha-1 [K05637]
NFE2L2 (129061765): nuclear factor erythroid 2-related factor 2 isoform X1 [K05638]
CDH1 (129075248): cadherin-1 [K05689]
CTNNA1 (129066646): catenin alpha-1 [K05691]
CTNNA3 (129069949): catenin alpha-3 [K05691]
CTNNA2 (129073940): catenin alpha-2 isoform X1 [K05691]
FN1 (129080366): fibronectin isoform X1 [K05717]
ITGB1 (129077762): integrin beta-1 isoform X1 [K05719]
PTK2 (129084348): focal adhesion kinase 1 isoform X1 [K05725; EC 2.7.10.2]
PLCB2 (129064066): 1-phosphatidylinositol 4,5-bisphosphate phosphodiesterase beta-2 [K05858; EC 3.1.4.11]
PLCB3 (129068613): 1-phosphatidylinositol 4,5-bisphosphate phosphodiesterase beta-3 [K05858; EC 3.1.4.11]
PLCB4 (129070855): 1-phosphatidylinositol 4,5-bisphosphate phosphodiesterase beta-4 isoform X1 [K05858; EC 3.1.4.11]
PLCB1 (129070857): 1-phosphatidylinositol 4,5-bisphosphate phosphodiesterase beta-1 isoform X1 [K05858; EC 3.1.4.11]
PLCG2 (129075160): 1-phosphatidylinositol 4,5-bisphosphate phosphodiesterase gamma-2 [K05859; EC 3.1.4.11]
DLL4 (129064057): delta [K06051]
DLL3 (129076692): delta [K06051]
DLL1 (129087882): delta [K06051]
JAG1 (129070869): protein jagged-1 [K06052]
HES1 (129079985): transcription factor HES-1 [K06054]
HES5 (129078612): hairy and enhancer of split 5 [K06055]
HDAC2 (129067712): histone deacetylase 2 [K06067; EC 3.5.1.98]
HDAC1 (129069270): histone deacetylase 1 [K06067; EC 3.5.1.98]
PTCH1 (129082371): protein patched homolog 1 isoform X1 [K06225]
SMO (129063413): smoothened homolog [K06226]
SUFU (129077143): suppressor of fused homolog isoform X1 [K06229]
GLI3 (129063322): transcriptional activator GLI3 [K06230]
HHIP (129062041): hedgehog-interacting protein isoform X1 [K06231]
COL4A2 (129071213): collagen alpha-2(IV) chain [K06237]
COL4A1 (129071214): collagen alpha-1(IV) chain [K06237]
COL4A5 (129076186): collagen alpha-5(IV) chain [K06237]
129076222: LOW QUALITY PROTEIN: collagen alpha-6(IV) chain-like [K06237]
COL4A3 (129080301): collagen alpha-3(IV) chain [K06237]
COL4A4 (129080303): collagen alpha-4(IV) chain [K06237]
LAMA5 (129073871): laminin subunit alpha-5 [K06240]
LAMA3 (129078645): laminin subunit alpha-3 isoform X1 [K06240]
LAMA4 (129067709): laminin subunit alpha-4 isoform X1 [K06241]
LAMB2 (129087768): laminin subunit beta-2 [K06243]
LAMB3 (129062332): laminin subunit beta-3 [K06244]
LAMB4 (129063394): laminin subunit beta-4 [K06245]
LAMC2 (129081875): laminin subunit gamma-2 [K06246]
LAMC3 (129079570): laminin subunit gamma-3 [K06247]
ITGA2B (129086601): integrin alpha-IIb [K06476]
ITGA2 (129071985): integrin alpha-2 [K06481]
ITGA3 (129080131): integrin alpha-3 isoform X1 [K06482]
ITGA6 (129061843): integrin alpha-6 isoform X1 [K06485]
ITGAV (129061828): integrin alpha-V isoform X1 [K06487]
RB1 (129080865): retinoblastoma-associated protein isoform X1 [K06618]
ABL1 (129079203): tyrosine-protein kinase ABL1 isoform X1 [K06619; EC 2.7.10.2]
E2F3 (129085787): transcription factor E2F3 [K06620]
CDKN1B (129085013): cyclin-dependent kinase inhibitor 1B [K06624]
CDKN1A (129067419): cyclin-dependent kinase inhibitor 1 [K06625]
CCNE1 (129068119): G1/S-specific cyclin-E1 [K06626]
CCNE2 (129084214): G1/S-specific cyclin-E2 [K06626]
CCNA2 (129061281): cyclin-A2 [K06627]
CCNA1 (129081141): cyclin-A1 [K06627]
MDM2 (129075868): E3 ubiquitin-protein ligase Mdm2 isoform X1 [K06643; EC 2.3.2.27]
DCC (129078727): netrin receptor DCC [K06765]
FOXO1 (129080954): forkhead box protein O1 [K07201]
MTOR (129075656): serine/threonine-protein kinase mTOR [K07203; EC 2.7.11.1]
IKBKB (129064790): inhibitor of nuclear factor kappa-B kinase subunit beta isoform X1 [K07209; EC 2.7.11.10]
IKBKG (129074378): NF-kappa-B essential modulator [K07210]
SLC2A1 (129069366): solute carrier family 2, facilitated glucose transporter member 1 isoform X1 [K07299]
ARHGEF12 (129085990): rho guanine nucleotide exchange factor 12 isoform X1 [K07532]
GNB3 (129071446): guanine nucleotide-binding protein G(I)/G(S)/G(T) subunit beta-3 isoform X1 [K07825]
GNG2 (129066038): guanine nucleotide-binding protein G(I)/G(S)/G(O) subunit gamma-2 [K07826]
KRAS (129084969): GTPase KRas isoform X1 [K07827]
NRAS (129063946): GTPase NRas [K07828]
RALA (129063346): ras-related protein Ral-A [K07834]
RALB (129071736): ras-related protein Ral-B isoform X1 [K07835]
RAC2 (129071250): ras-related C3 botulinum toxin substrate 2 [K07860]
RAC3 (129086649): ras-related C3 botulinum toxin substrate 3 isoform X1 [K07861]
RASSF5 (129062347): ras association domain-containing protein 5 isoform X1 [K08015]
ADCY1 (129068928): adenylate cyclase type 1 [K08041; EC 4.6.1.1]
ADCY2 (129074539): adenylate cyclase type 2 isoform X1 [K08042; EC 4.6.1.1]
ADCY3 (129067273): adenylate cyclase type 3 [K08043; EC 4.6.1.1]
ADCY4 (129074168): adenylate cyclase type 4 [K08044; EC 4.6.1.1]
ADCY5 (129071827): adenylate cyclase type 5 [K08045; EC 4.6.1.1]
ADCY6 (129084881): adenylate cyclase type 6 [K08046; EC 4.6.1.1]
ADCY7 (129068161): adenylate cyclase type 7 [K08047; EC 4.6.1.1]
ADCY8 (129084082): adenylate cyclase type 8 [K08048; EC 4.6.1.1]
ADCY9 (129083643): adenylate cyclase type 9 [K08049; EC 4.6.1.1]
HIF1A (129065977): hypoxia-inducible factor 1-alpha [K08268]
RUNX1 (129074356): runt-related transcription factor 1 isoform X1 [K08367]
LPAR5 (129071287): lysophosphatidic acid receptor 5 [K08390]
RXRA (129079171): retinoic acid receptor RXR-alpha isoform X1 [K08524]
RXRB (129067366): retinoic acid receptor RXR-beta isoform X1 [K08525]
RXRG (129082073): retinoic acid receptor RXR-gamma [K08526]
RARA (129087044): retinoic acid receptor alpha isoform X1 [K08527]
RARB (129087946): retinoic acid receptor beta isoform X1 [K08528]
PPARG (129088213): peroxisome proliferator-activated receptor gamma isoform X1 [K08530]
ESR1 (129067858): estrogen receptor isoform X1 [K08550]
ESR2 (129065756): estrogen receptor beta [K08551]
AR (129071120): androgen receptor [K08557]
BIRC5 (129086565): baculoviral IAP repeat-containing protein 5 [K08731]
RALGDS (129079186): ral guanine nucleotide dissociation stimulator isoform X1 [K08732]
APPL1 (129088092): DCC-interacting protein 13-alpha isoform X1 [K08733]
MLH1 (129087856): DNA mismatch repair protein Mlh1 [K08734]
MSH2 (129065621): DNA mismatch repair protein Msh2 [K08735]
MSH3 (129074652): DNA mismatch repair protein Msh3 [K08736]
MSH6 (129065589): DNA mismatch repair protein Msh6 isoform X1 [K08737]
129062822: cytochrome c [K08738]
129082218: cytochrome c [K08738]
129083450: cytochrome c [K08738]
129084433: cytochrome c [K08738]
RALBP1 (129081678): ralA-binding protein 1 [K08773]
TGFA (129081363): protransforming growth factor alpha [K08774]
BRCA2 (129073786): breast cancer type 2 susceptibility protein [K08775]
DAPK2 (129064188): death-associated protein kinase 2 isoform X1 [K08803; EC 2.7.11.1]
DAPK3 (129074291): death-associated protein kinase 3 [K08803; EC 2.7.11.1]
DAPK1 (129078223): death-associated protein kinase 1 [K08803; EC 2.7.11.1]
PIM2 (129065119): serine/threonine-protein kinase pim-2 [K08806; EC 2.7.11.1]
ARAF (129065223): serine/threonine-protein kinase A-Raf isoform X1 [K08845; EC 2.7.11.1]
BCR (129086353): breakpoint cluster region protein [K08878; EC 2.7.11.1]
CEBPA (129083167): CCAAT/enhancer-binding protein alpha [K09055]
HEY2 (129067198): hairy and enhancer of split related with YRPW motif [K09091]
HEYL (129069335): hairy and enhancer of split related with YRPW motif [K09091]
129088273: hairy and enhancer of split related with YRPW motif [K09091]
EPAS1 (129065746): endothelial PAS domain-containing protein 1 [K09095]
ARNT (129076824): aryl hydrocarbon receptor nuclear translocator isoform X1 [K09097]
129076825: aryl hydrocarbon receptor nuclear translocator [K09097]
NCOA1 (129067282): nuclear receptor coactivator 1 [K09101; EC 2.3.1.48]
CCDC6 (129069967): coiled-coil domain-containing protein 6 [K09288]
NCOA4 (129069673): nuclear receptor coactivator 4 [K09289]
TPM3 (129062248): tropomyosin alpha-3 chain isoform X1 [K09290]
129069818: LOW QUALITY PROTEIN: tropomyosin alpha-3 chain-like [K09290]
TPR (129081967): nucleoprotein TPR [K09291]
TFG (129073720): protein TFG [K09292]
PAX8 (129072158): paired box protein Pax-8 [K09293]
NKX3-1 (129074892): LOW QUALITY PROTEIN: homeobox protein Nkx-3.1 [K09348]
E2F2 (129068981): transcription factor E2F2 [K09389]
SPI1 (129081512): transcription factor PU.1 isoform X1 [K09438]
MITF (129088216): microphthalmia-associated transcription factor isoform X1 [K09455]
HSP90B1 (129071373): endoplasmin [K09487]
EGLN1 (129073065): egl nine homolog 1 isoform X1 [K09592; EC 1.14.11.29]
EGLN3 (129074196): prolyl hydroxylase EGLN3 isoform X1 [K09592; EC 1.14.11.29]
EGLN2 (129076631): prolyl hydroxylase EGLN2 [K09592; EC 1.14.11.29]
AGT (129073055): angiotensinogen [K09821]
TRAF4 (129070308): TNF receptor-associated factor 4 [K09848]
TRAF5 (129062216): TNF receptor-associated factor 5 [K09849]
RASSF1 (129087612): ras association domain-containing protein 1 isoform X1 [K09850]
CXCL8 (129083830): interleukin-8 [K10030]
CXCL12 (129073182): stromal cell-derived factor 1 isoform X1 [K10031]
RUNX1T1 (129084201): protein CBFA2T1 isoform X1 [K10053]
PML (129064051): protein PML isoform X1 [K10054; EC 2.3.2.-]
ZBTB16 (129085863): zinc finger and BTB domain-containing protein 16 [K10055]
JUP (129086957): junction plakoglobin [K10056]
PMAIP1 (129078902): phorbol-12-myristate-13-acetate-induced protein 1 isoform X1 [K10131]
BBC3 (129082775): bcl-2-binding component 3 [K10132]
DDB2 (129081434): DNA damage-binding protein 2 [K10140]
CCND2 (129074231): G1/S-specific cyclin-D2 [K10151]
CCND3 (129067448): G1/S-specific cyclin-D3 isoform X1 [K10152]
KEAP1 (129061548): kelch-like ECH-associated protein 1 [K10456]
ZBTB17 (129075630): zinc finger and BTB domain-containing protein 17 [K10500]
PTCH2 (129069114): protein patched homolog 2 [K11101]
TERT (129074407): telomerase reverse transcriptase [K11126; EC 2.7.7.49]
JAK1 (129071023): tyrosine-protein kinase JAK1 [K11217; EC 2.7.10.2]
JAK3 (129074836): tyrosine-protein kinase JAK3 [K11218; EC 2.7.10.2]
STAT1 (129065467): signal transducer and activator of transcription 1-alpha/beta isoform X1 [K11220]
STAT2 (129075775): signal transducer and activator of transcription 2 [K11221]
STAT4 (129065442): signal transducer and activator of transcription 4 [K11222]
STAT5A (129087067): signal transducer and activator of transcription 5A [K11223]
129086955: signal transducer and activator of transcription 5B [K11224]
STAT6 (129075797): signal transducer and activator of transcription 6 isoform X1 [K11225]
NCOA3 (129070637): nuclear receptor coactivator 3 [K11256; EC 2.3.1.48]
PTGS2 (129081870): prostaglandin G/H synthase 2 [K11987; EC 1.14.99.1]
SHH (129071477): sonic hedgehog protein isoform X1 [K11988]
ARHGEF1 (129075423): rho guanine nucleotide exchange factor 1 isoform X1 [K12330]
ARHGEF11 (129062262): rho guanine nucleotide exchange factor 11 isoform X1 [K12331]
RASGRP2 (129068603): RAS guanyl-releasing protein 2 [K12361]
RASGRP3 (129066346): ras guanyl-releasing protein 3 isoform X1 [K12362]
RASGRP4 (129083119): RAS guanyl-releasing protein 4 [K12363]
NOS2 (129070278): nitric oxide synthase, inducible isoform X1 [K13241; EC 1.14.13.39]
TGFB1 (129076675): transforming growth factor beta-1 proprotein [K13375]
TGFB2 (129072973): transforming growth factor beta-2 proprotein isoform X1 [K13376]
TGFB3 (129065729): transforming growth factor beta-3 proprotein [K13377]
IGF2 (129068503): insulin-like growth factor II isoform X1 [K13769]
BAK1 (129066993): bcl-2 homologous antagonist/killer [K14021]
EML4 (129065914): echinoderm microtubule-associated protein-like 4 isoform X1 [K15420]
ARNT2 (129082673): aryl hydrocarbon receptor nuclear translocator 2 isoform X1 [K15589]
BIRC3 (129085864): baculoviral IAP repeat-containing protein 3 [K16060]
BIRC2 (129085986): baculoviral IAP repeat-containing protein 2 [K16060]
BCL2L11 (129072137): bcl-2-like protein 11 isoform X1 [K16341]
EDN1 (129085662): endothelin-1 [K16366]
GLI1 (129076025): zinc finger protein GLI1 isoform X1 [K16797]
GLI2 (129071738): zinc finger protein GLI2 [K16798]
VEGFB (129068614): vascular endothelial growth factor B isoform X1 [K16858]
PGF (129065733): placenta growth factor [K16859]
PDGFB (129077932): platelet-derived growth factor subunit B [K17386]
ROCK2 (129067577): rho-associated protein kinase 2 isoform X1 [K17388; EC 2.7.11.39]
E2F1 (129070474): transcription factor E2F1 [K17454]
FGF1 (129066585): fibroblast growth factor 1 [K18496]
FGF2 (129061435): LOW QUALITY PROTEIN: fibroblast growth factor 2 [K18497]
KIF7 (129073887): kinesin-like protein KIF7 [K18806]
PLEKHG5 (129078415): pleckstrin homology domain-containing family G member 5 [K19464]
PRKCB (129076731): protein kinase C beta type isoform X1 [K19662; EC 2.7.11.13]
PRKCG (129081586): protein kinase C gamma type isoform X1 [K19663; EC 2.7.11.13]
NOTCH2 (129063746): neurogenic locus notch homolog protein 2 isoform X1 [K20994]
NOTCH3 (129074800): neurogenic locus notch homolog protein 3 [K20995]
NOTCH4 (129067917): LOW QUALITY PROTEIN: neurogenic locus notch homolog protein 4 [K20996]
BMP2 (129070533): bone morphogenetic protein 2 [K21283]
JAG2 (129066180): jagged-2 [K21635]
TXNRD1 (129071366): thioredoxin reductase (NADPH) [K22182; EC 1.8.1.9]
TXNRD3 (129081635): thioredoxin reductase (NADPH) [K22182; EC 1.8.1.9]
TXNRD2 (129086375): thioredoxin reductase (NADPH) [K22182; EC 1.8.1.9]
FGF23 (129074223): fibroblast growth factor 23 [K22428]
FGF21 (129082796): fibroblast growth factor 21 [K22429]
FGF19 (129068333): fibroblast growth factor 19 [K22603]
SMAD3 (129064154): mothers against decapentaplegic homolog 3 [K23605]
129068348: glutathione S-transferase P [K23790; EC 2.5.1.18]
129068349: glutathione S-transferase P-like [K23790; EC 2.5.1.18]
